7,8-dihydroneopterin triphosphate biosynthesis in Psychrobacter fozii

Class: Cofactor biosynthesis. Proteins placed by automatic annotation (unreviewed entries).

Sub-pathway: 7,8-dihydroneopterin triphosphate from GTP
Step 1 of 1: GTP cyclohydrolase I (EC 3.5.4.16). Genes: folE (DFP82_108143, A0A2V4UDZ4)
  GTP + H2O = 7,8-dihydroneopterin 3'-triphosphate + formate + H(+) [RHEA:17473]
